Tetrahydrofolate interconversion in Actinocatenispora rupis

Class: One-carbon metabolism. Proteins placed by automatic annotation (unreviewed entries).

Member: glycine hydroxymethyltransferase (EC 2.1.2.1). Genes: glyA_1 (Aru02nite_03990, A0A8J3IVS9), glyA_2 (Aru02nite_14770, A0A8J3J726)
  (6R)-5,10-methylene-5,6,7,8-tetrahydrofolate + glycine + H2O = (6S)-5,6,7,8-tetrahydrofolate + L-serine [RHEA:15481]
Member: methylenetetrahydrofolate reductase (NADH) (EC 1.5.1.54); methylenetetrahydrofolate reductase [NAD(P)H] (EC 1.5.1.20). Genes: Aru02nite_01420 (A0A8J3J4G7)
  (6S)-5-methyl-5,6,7,8-tetrahydrofolate + NAD(+) = (6R)-5,10-methylene-5,6,7,8-tetrahydrofolate + NADH + H(+) [RHEA:19821]
Member: methenyltetrahydrofolate cyclohydrolase (EC 3.5.4.9); methylenetetrahydrofolate dehydrogenase (NADP(+)) (EC 1.5.1.5). Genes: folD_1 (Aru02nite_05060, A0A8J3J0C7), folD_2 (Aru02nite_26030, A0A8J3NDP0)
  (6R)-5,10-methenyltetrahydrofolate + H2O = (6R)-10-formyltetrahydrofolate + H(+) [RHEA:23700]
  (6R)-5,10-methylene-5,6,7,8-tetrahydrofolate + NADP(+) = (6R)-5,10-methenyltetrahydrofolate + NADPH [RHEA:22812]
